Protein lipoylation via exogenous pathway in Heyndrickxia ginsengihumi

Class: Protein modification. Proteins placed by automatic annotation (unreviewed entries).

Sub-pathway: protein N(6)-(lipoyl)lysine from lipoate
Step 1 of 2: lipoate--protein ligase (EC 6.3.1.20). Genes: G4D61_02630 (A0A6M0P2H8)
  L-lysyl-[lipoyl-carrier protein] + (R)-lipoate + ATP = N(6)-[(R)-lipoyl]-L-lysyl-[lipoyl-carrier protein] + AMP + diphosphate + H(+) [RHEA:49288]
